L-tryptophan biosynthesis in Reichenbachiella agariperforans

Class: Amino-acid biosynthesis. Proteins placed by automatic annotation (unreviewed entries).

Sub-pathway: L-tryptophan from chorismate
Step 2 of 5: anthranilate phosphoribosyltransferase (EC 2.4.2.18). Genes: trpD (SAMN04488028_109132, A0A1M6VP68)
  N-(5-phospho-beta-D-ribosyl)anthranilate + diphosphate = 5-phospho-alpha-D-ribose 1-diphosphate + anthranilate [RHEA:11768]
Step 3 of 5: phosphoribosylanthranilate isomerase (EC 5.3.1.24). Genes: trpF (SAMN04488028_109130, A0A1M6VNR5)
  N-(5-phospho-beta-D-ribosyl)anthranilate = 1-(2-carboxyphenylamino)-1-deoxy-D-ribulose 5-phosphate [RHEA:21540]
Step 4 of 5: indole-3-glycerol-phosphate synthase (EC 4.1.1.48). Genes: trpC (SAMN04488028_109131, A0A1M6VP51)
  1-(2-carboxyphenylamino)-1-deoxy-D-ribulose 5-phosphate + H(+) = (1S,2R)-1-C-(indol-3-yl)glycerol 3-phosphate + CO2 + H2O [RHEA:23476]
Step 5 of 5: tryptophan synthase (EC 4.2.1.20). Genes: trpA (SAMN04488028_109128, A0A1M6VNR4), trpB (SAMN04488028_109129, A0A1M6VPB5)
  (1S,2R)-1-C-(indol-3-yl)glycerol 3-phosphate + L-serine = D-glyceraldehyde 3-phosphate + L-tryptophan + H2O [RHEA:10532]
